AGORA2 Eggerthella lenta RC46F: Folate metabolism
Organism: Eggerthella lenta RC46F
21 reactions and 20 genes.

reaction | equation | compartment | EC | gene rule | PMID
5-Formyltetrahydrofolate:L-glutamate N-formiminotransferase | 5-formyltetrahydrofolate(2-) + L-glutamate <-> proton + N-Formyl-L-glutamate + 5,6,7,8-Tetrahydrofolate | cytosol | - | Eggerthella_lenta_RC46F.CDS.965_CDS or Eggerthella_lenta_RC46F.CDS.965 | -
TetrahydrofolateL-glutamate gamma-ligase (ADP-forming) | ATP + L-glutamate + 5,6,7,8-Tetrahydrofolate -> ADP + proton + hydrogenphosphate + Tetrahydrofolyl-[Glu](2) | cytosol | 6.3.2.17 | (Eggerthella_lenta_RC46F.CDS.1981_CDS or Eggerthella_lenta_RC46F.CDS.1981) and (Eggerthella_lenta_RC46F.CDS.1981 or Eggerthella_lenta_RC46F.CDS.1981_CDS) | -
Formate-Tetrahydrofolate Ligase | ATP + Formate + 5,6,7,8-Tetrahydrofolate -> 10-Formyltetrahydrofolate + ADP + hydrogenphosphate | cytosol | 6.3.2.17 | Eggerthella_lenta_RC46F.CDS.1230 or Eggerthella_lenta_RC46F.CDS.1230_CDS | -
Folylpolyglutamate Synthetase (10Fthf) | 10-Formyltetrahydrofolate + ATP + 4 L-glutamate -> 10-formyltetrahydrofolate-[Glu](5) + ADP + 3 Water + proton + hydrogenphosphate | cytosol | 6.3.2.17 | (Eggerthella_lenta_RC46F.CDS.1981_CDS or Eggerthella_lenta_RC46F.CDS.1981) and (Eggerthella_lenta_RC46F.CDS.1981_CDS or Eggerthella_lenta_RC46F.CDS.1981) | -
Methenyltetrahydrofolate Cyclohydrolase | Water + 5,10-Methenyltetrahydrofolate <-> 10-Formyltetrahydrofolate + proton | cytosol | 3.5.4.9 | (Eggerthella_lenta_RC46F.CDS.1230_CDS or Eggerthella_lenta_RC46F.CDS.1230) or ((Eggerthella_lenta_RC46F.CDS.1226_CDS or Eggerthella_lenta_RC46F.CDS.1226) and (Eggerthella_lenta_RC46F.CDS.1226 or Eggerthella_lenta_RC46F.CDS.1226_CDS)) | -
Glutamate formiminotransferase (EC 2.1.2.5) @ Glutamate formyltransferase | 5-Formiminotetrahydrofolate + L-glutamate <-> N-Formimidoyl-L-glutamate + proton + 5,6,7,8-Tetrahydrofolate | cytosol | 2.1.2.5 | Eggerthella_lenta_RC46F.CDS.965 or Eggerthella_lenta_RC46F.CDS.965_CDS | -
Glycine Cleavage System | Glycine + Nicotinamide adenine dinucleotide + 5,6,7,8-Tetrahydrofolate -> Carbon dioxide + 5,10-Methylenetetrahydrofolate + Nicotinamide adenine dinucleotide - reduced + Ammonium | cytosol | 2.1.2.10 | Eggerthella_lenta_RC46F.CDS.2784 or Eggerthella_lenta_RC46F.CDS.2784_CDS | -
Methylenetetrahydrofolate Dehydrogenase (NADP) | 5,10-Methylenetetrahydrofolate + Nicotinamide adenine dinucleotide phosphate <-> 5,10-Methenyltetrahydrofolate + Nicotinamide adenine dinucleotide phosphate - reduced | cytosol | 1.5.1.5 | (Eggerthella_lenta_RC46F.CDS.1226 or Eggerthella_lenta_RC46F.CDS.1226_CDS) and (Eggerthella_lenta_RC46F.CDS.1226_CDS or Eggerthella_lenta_RC46F.CDS.1226) | -
aminomethyltransferase | 5-formyltetrahydrofolate(2-) + proton <-> Water + 5,10-Methenyltetrahydrofolate | cytosol | - | Eggerthella_lenta_RC46F.CDS.2784 or Eggerthella_lenta_RC46F.CDS.2784_CDS | -
Formiminotetrahydrofolate Cyclodeaminase (Ec 4.3.1.4) | 5-Formiminotetrahydrofolate + 2 proton <-> 5,10-Methenyltetrahydrofolate + Ammonium | cytosol | 3.2.1.18 | Eggerthella_lenta_RC46F.CDS.1227_CDS or Eggerthella_lenta_RC46F.CDS.1227 | -
rxn03005 | N2-Formyl-N1-(5-phospho-D-ribosyl)glycinamide + 2 proton + 5,6,7,8-Tetrahydrofolate <-> N1-(5-Phospho-D-ribosyl)glycinamide + Water + 5,10-Methenyltetrahydrofolate | cytosol | - | Eggerthella_lenta_RC46F.CDS.2784_CDS or Eggerthella_lenta_RC46F.CDS.2784 | -
Meso-diaminopimelate D-dehydrogenase | meso-2,6-Diaminoheptanedioate + Water + Nicotinamide adenine dinucleotide phosphate <-> proton + L-2-Amino-6-oxopimelate + Nicotinamide adenine dinucleotide phosphate - reduced + Ammonium | cytosol | 1.4.1.16 | Eggerthella_lenta_RC46F.CDS.1194_CDS or Eggerthella_lenta_RC46F.CDS.1194 | -
dihydropteroate synthase | 2-Amino-4-hydroxy-6-hydroxymethyl-7,8-dihydropteridine + 4-Aminobenzoate -> Dihydropteroate + Water | cytosol | 2.5.1.15 | Eggerthella_lenta_RC46F.CDS.1264 or Eggerthella_lenta_RC46F.CDS.1264_CDS | -
dihydrofolate synthase | ATP + Dihydropteroate + L-glutamate -> ADP + 7,8-Dihydrofolate + proton + hydrogenphosphate | cytosol | 6.3.2.12 | (Eggerthella_lenta_RC46F.CDS.1981_CDS or Eggerthella_lenta_RC46F.CDS.1981) and (Eggerthella_lenta_RC46F.CDS.1981_CDS or Eggerthella_lenta_RC46F.CDS.1981) | -
dihydropteroate synthase | 2-Amino-4-hydroxy-6-hydroxymethyl-7,8-dihydropteridine diphosphate + 4-Aminobenzoate -> Dihydropteroate + Diphosphate | cytosol | 2.5.1.15 | Eggerthella_lenta_RC46F.CDS.1264 or Eggerthella_lenta_RC46F.CDS.1264_CDS | -
tetrahydrofolate NADP oxidoreductase, reversed | Folate + proton + 2 Nicotinamide adenine dinucleotide phosphate - reduced -> 2 Nicotinamide adenine dinucleotide phosphate + 5,6,7,8-Tetrahydrofolate | cytosol | 1.5.1.3 | - | -
5-Formethyltetrahydrofolate Cyclo-Ligase | 5-formyltetrahydrofolate(2-) + ATP -> ADP + 5,10-Methenyltetrahydrofolate + hydrogenphosphate | cytosol | 6.3.3.2 | Eggerthella_lenta_RC46F.CDS.2731 or Eggerthella_lenta_RC46F.CDS.2731_CDS | -
GTP 7, 8-8, 9-Dihydrolase | GTP + Water -> Formamidopyrimidine nucleoside triphosphate | cytosol | 3.5.4.16 | Eggerthella_lenta_RC46F.CDS.2986_CDS or Eggerthella_lenta_RC46F.CDS.2986 | -
Formamidopyrimidine Nucleoside Triphosphate 7, 8-8, 9-Dihydrolase | Formamidopyrimidine nucleoside triphosphate + Water -> 2,5-Diaminopyrimidine nucleoside triphosphate + Formate + proton | cytosol | 3.5.4.16 | Eggerthella_lenta_RC46F.CDS.2986 or Eggerthella_lenta_RC46F.CDS.2986_CDS | -
GTP 7, 8-8, 9-Dihydrolase | 2,5-Diaminopyrimidine nucleoside triphosphate -> 2,5-Diamino-6-(5-triphosphoryl-3,4-trihydroxy-2-oxopentyl)- amino-4-oxopyrimidine | cytosol | 3.5.4.16 | Eggerthella_lenta_RC46F.CDS.2986 or Eggerthella_lenta_RC46F.CDS.2986_CDS | -
2-Amino-4-Hydroxy-6- (Erythro-1, 2, 3-Trihydroxypropyl) Dihydropteridine Triphosphate 7, 8-8, 9-Dihydrolase | 7,8-dihydroneopterin 3-triphosphate(4-) + Water -> 2,5-Diamino-6-(5-triphosphoryl-3,4-trihydroxy-2-oxopentyl)- amino-4-oxopyrimidine | cytosol | 3.5.4.16 | Eggerthella_lenta_RC46F.CDS.2986_CDS or Eggerthella_lenta_RC46F.CDS.2986 | -

Genes: Eggerthella_lenta_RC46F.CDS.965_CDS, Eggerthella_lenta_RC46F.CDS.965, Eggerthella_lenta_RC46F.CDS.1194_CDS, Eggerthella_lenta_RC46F.CDS.1194, Eggerthella_lenta_RC46F.CDS.1981_CDS, Eggerthella_lenta_RC46F.CDS.1981, Eggerthella_lenta_RC46F.CDS.1264, Eggerthella_lenta_RC46F.CDS.1264_CDS, Eggerthella_lenta_RC46F.CDS.2784, Eggerthella_lenta_RC46F.CDS.2784_CDS, Eggerthella_lenta_RC46F.CDS.1227_CDS, Eggerthella_lenta_RC46F.CDS.1227, Eggerthella_lenta_RC46F.CDS.2731, Eggerthella_lenta_RC46F.CDS.2731_CDS, Eggerthella_lenta_RC46F.CDS.1230, Eggerthella_lenta_RC46F.CDS.1230_CDS, Eggerthella_lenta_RC46F.CDS.1226_CDS, Eggerthella_lenta_RC46F.CDS.1226, Eggerthella_lenta_RC46F.CDS.2986_CDS, Eggerthella_lenta_RC46F.CDS.2986